Coenzyme A biosynthesis in Corynebacterium mycetoides

Class: Cofactor biosynthesis. Proteins placed by automatic annotation (unreviewed entries).

Sub-pathway: CoA from (R)-pantothenate
Step 1 of 5: pantothenate kinase (EC 2.7.1.33). Genes: coaA (SAMN04488535_0195, A0A1G9LLE9)
  (R)-pantothenate + ATP = (R)-4'-phosphopantothenate + ADP + H(+) [RHEA:16373]
Step 3 of 5: phosphopantothenoylcysteine decarboxylase (EC 4.1.1.36); phosphopantothenate--cysteine ligase (CTP) (EC 6.3.2.5). Genes: coaBC (SAMN04488535_0636, A0A1G9MJP0)
  N-[(R)-4-phosphopantothenoyl]-L-cysteine + H(+) = (R)-4'-phosphopantetheine + CO2 [RHEA:16793]
  (R)-4'-phosphopantothenate + L-cysteine + CTP = N-[(R)-4-phosphopantothenoyl]-L-cysteine + CMP + diphosphate + H(+) [RHEA:19397]
Step 4 of 5: pantetheine-phosphate adenylyltransferase (EC 2.7.7.3). Genes: coaD (SAMN04488535_0436, A0A1G9M4P3)
  (R)-4'-phosphopantetheine + ATP + H(+) = 3'-dephospho-CoA + diphosphate [RHEA:19801]
Step 5 of 5: dephospho-CoA kinase (EC 2.7.1.24). Genes: coaE (SAMN04488535_0450, A0A1G9M690)
  3'-dephospho-CoA + ATP = ADP + CoA + H(+) [RHEA:18245]
